# RNA biosynthesis > RNA polymerase II-dependent transcription > transcription co-activation > TAF module shared with SAGA/TFIId complexes > component TAF6

Organism: Marchantia polymorpha
Source: MapMan bin assignment (MapMan store resource 538)

Genes assigned to this bin (1):
- mapoly0040s0126

Identifier: 15.3.4.1.2
Parent bin: RNA biosynthesis > RNA polymerase II-dependent transcription > transcription co-activation > TAF module shared with SAGA/TFIId complexes
